# Phenylalanine metabolism - Flavobacterium album
KEGG pathway falb00360
Organism: Flavobacterium album (Prokaryotes > Bacteria > Bacteroidota > Flavobacterium)
Derived from the reference map by orthology, which does not show that the pathway is active here.
Class: Metabolism > Amino acid metabolism

Reactions
Phenylacetyl-CoA => 2-(1,2-Epoxy-1,2-dihydrophenyl)acetyl-CoA. Phenylacetyl-CoA + Oxygen + NADPH + H+ <=> 2-(1,2-Epoxy-1,2-dihydrophenyl)acetyl-CoA + H2O + NADP+ (R09838, EC 1.14.13.149). Catalysed by ring-1,2-phenylacetyl-CoA epoxidase subunit PaaE: HYN59_04720.
(3S)-3-Hydroxyadipyl-CoA => 3-Oxoadipyl-CoA. (3S)-3-Hydroxyadipyl-CoA + NAD+ <=> 3-Oxoadipyl-CoA + NADH + H+ (R06941, EC 1.1.1.157). Catalysed by 3-hydroxybutyryl-CoA dehydrogenase: HYN59_11235.
Phenylpyruvate <=> L-Phenylalanine. L-Phenylalanine + 2-Oxoglutarate <=> Phenylpyruvate + L-Glutamate (R00694, EC 2.6.1.1). Catalysed by aspartate aminotransferase: HYN59_06910, HYN59_17040.
Phenylpyruvate => 2-Hydroxyphenylacetate. Phenylpyruvate + Oxygen <=> 2-Hydroxyphenylacetate + CO2 (R01372, EC 1.13.11.27). Catalysed by 4-hydroxyphenylpyruvate dioxygenase: hppD (HYN59_03830).
L-Phenylalanine => L-Tyrosine. Tetrahydrobiopterin + L-Phenylalanine + Oxygen <=> Dihydrobiopterin + L-Tyrosine + H2O (R01795, EC 1.14.16.1). Catalysed by phenylalanine-4-hydroxylase: HYN59_08115.
